Organism: Drosophila melanogaster
EC: 1.3.8.7
Copies in the complex: 4

Function:
This enzyme is specific for acyl chain lengths of 4 to 16.

Reactions catalysed:
Hexanoyl-CoA + electron-transfer flavoprotein => (2E)-Hexenoyl-CoA + Reduced electron-transfer flavoprotein
Butyryl-CoA + electron-transfer flavoprotein <=> Crotonoyl-CoA + Reduced electron-transfer flavoprotein

Enzyme or complex: Short/branched chain specific acyl-CoA dehydrogenase, mitochondrial (Probable medium-chain specific acyl-CoA dehydrogenase, mitochondrial, CG12262, UniProt Q9VSA3)